Upstream protein: A6HJQ8
Organism: Rattus norvegicus (translated from human by orthology)
Modification: phosphorylation
Evidence: text mining, prediction, high-throughput screens or automatic expansion of pathway diagrams; not curated as such by hand; the effect may be indirect

Proteins and sites reported downstream:
- Bcl10: Ser138 [REACH; PMID 20466000]
- Dnm1l: Ser617 [REACH, Sparser; PMID 33723235]; Ser635 [REACH, Sparser; PMID 33723235]
- Eef2: Thr57 [REACH; PMID 31611819]
- Grk5: Ser484 [PhosphoNetworks]
- Mapk1: Thr183 [NCI-PID; PMID 16691505]; Tyr185 [NCI-PID; PMID 16691505]
- Mapk3: Thr203 [NCI-PID; PMID 16691505]; Tyr205 [NCI-PID; PMID 16691505]
- Mmp14: Thr567 [REACH; PMID 27270613]; Ser577 [REACH; PMID 27270613]
- Rela: Ser535 [REACH; PMID 23343355, 26065007]
- Slc12a5: Ser940 [REACH; PMID 34833037]; Ser963 [REACH; PMID 34833037]
- Slc9a1: Ser652 [REACH; PMID 22216214]